Organism: Trifolium pratense
Source: MapMan bin assignment (PLAZA 5.0)

Component LUX (2):
TPR.G22682, TPR.G23585

Component ELF3 (3):
TPR.G25357 TPR.G13003 TPR.G8759

Component ELF4 (5):
TPR.G16236, TPR.G29498, TPR.G32509, TPR.G35129, TPR.G9454

MapMan bin: Multi-process regulation > circadian clock system > evening element regulation > Evening Complex (EC)
Identifier: 27.1.6.3
Parent bin: Multi-process regulation > circadian clock system > evening element regulation
Child terms with annotated genes: Multi-process regulation > circadian clock system > evening element regulation > Evening Complex (EC) > component LUX (2); Multi-process regulation > circadian clock system > evening element regulation > Evening Complex (EC) > component ELF3 (3); Multi-process regulation > circadian clock system > evening element regulation > Evening Complex (EC) > component ELF4 (5)
